Gut microbiome atlas model msp_1018: alpha-Linolenic acid metabolism
Organism: Candidatus Methanomethylophilus alvus / Methanoculleus sp. CAG:1088 (metagenomic species pangenome msp_1018)
3 reactions.
The model file names no subsystems; reactions are grouped by the subsystem or pathway that their identifiers have in BiGG, VMH, KEGG or MetaCyc, so a group may be only a fragment of its pathway.

1. rxn07679, EC 4.2.1.17, 4.2.1.74
   H2O + trans-2-Enoyl-OPC8-CoA => 3-Hydroxy-OPC8-CoA  (cytosol)

2. rxn07683, EC 4.2.1.17, 4.2.1.74
   H2O + trans-2-Enoyl-OPC6-CoA => 3-Hydroxy-OPC6-CoA  (cytosol)

3. rxn07687, EC 4.2.1.17, 4.2.1.74
   H2O + trans-2-Enoyl-OPC4-CoA => 3-Hydroxy-OPC4-CoA  (cytosol)